One subsystem of EMBL GEMs Bacillus anthracis str Ames, a genome-scale metabolic model of Bacillus anthracis str Ames: 17 reactions and 13 genes.
The model file names no subsystems; reactions are grouped by the subsystem or pathway that their identifiers have in BiGG, VMH, KEGG or MetaCyc, so a group may be only a fragment of its pathway.

1. 1 2 dihydroxy 3 keto 5 methylthiopentene dioxygenase  2 keto 4 methylthiobutyrate
   O2 + 1 2 dihydroxy 3 keto 5 methylthiopentene → Formate + 2-keto-4-methylthiobutyrate  (cytosol)
   Genes: NP_846493.1

2. Homoserine O trans acetylase, EC 2.3.1.31
   Acetyl-CoA + L-Homoserine ⇌ CoA + O Acetyl L homoserine  (cytosol)
   Genes: NP_847177.1 or NP_847803.2

3. O acetylhomoserine  thiol  lyase, EC 2.5.1.49
   Hydrogen sulfide + O Acetyl L homoserine → Acetate + H+ + L-Homocysteine  (cytosol)
   Genes: NP_847804.1

4. Cystathionine beta synthase, EC 4.2.1.22
   L-Homocysteine + L-Serine → L-Cystathionine + H2O  (cytosol)

5. Cystathionine g lyase, EC 4.4.1.1
   L-Cystathionine + H2O → 2-Oxobutanoate + L-Cysteine + Ammonium  (cytosol)
   Genes: NP_847104.1

6. Cystathionine b-lyase, EC 4.4.1.8
   L-Cystathionine + H2O → L-Homocysteine + Ammonium + Pyruvate  (cytosol)
   Genes: NP_847324.1

7. Methionine synthase, EC 2.1.1.13
   5-Methyltetrahydrofolate + L-Homocysteine → H+ + L-Methionine + 5,6,7,8-Tetrahydrofolate  (cytosol)
   Genes: NP_846453.1 or NP_846703.1

8. Methionine adenosyltransferase, EC 2.5.1.6
   ATP + H2O + L-Methionine → S-Adenosyl-L-methionine + Phosphate + Diphosphate  (cytosol)
   Genes: NP_847211.1

9. Cytosine 5 methyltransferase, EC 2.1.1.37
   S-Adenosyl-L-methionine + Cytosine ⇌ S-Adenosyl-L-homocysteine + H+ + 5-Methylcytosine  (cytosol)

10. S-adenosylhomocysteine nucleosidase, EC 3.2.2.9
   S-Adenosyl-L-homocysteine + H2O → Adenine + S-Ribosyl-L-homocysteine  (cytosol)
   Genes: NP_845207.1 or NP_846821.1

11. S-ribosylhomocysteine cleavage enzyme, EC 4.4.1.21
   S-Ribosyl-L-homocysteine → 4,5-dihydroxy-2,3-pentanedione + L-Homocysteine  (cytosol)
   Genes: NP_847238.1

12. 4,5-dihydroxy-2,3-pentanedione cyclization (spontaneous)
   4,5-dihydroxy-2,3-pentanedione → H2O + 4-hydroxy-5-methyl-3(2H)-furanone  (cytosol)
   Genes: none (spontaneous)

13. METS, EC 2.1.1.13
   5-Methyltetrahydrofolate + L-Homocysteine → L-Methionine + 5,6,7,8-Tetrahydrofolate  (cytosol)
   Genes: NP_846703.1

14. Methionine g lyase, EC 4.4.1.11
   H2O + L-Methionine → 2-Oxobutanoate + Ammonium + Methanethiol  (cytosol)
   Genes: NP_847104.1

15. Homoserine O-succinyltransferase, EC 2.3.1.46
   L-Homoserine + Succinyl-CoA → CoA + O-Succinyl-L-homoserine  (cytosol)
   Genes: NP_847803.2

16. O succinylhomoserine lyase  H2S, EC 2.5.1.-, 2.5.1.48
   Hydrogen sulfide + O-Succinyl-L-homoserine → L-Homocysteine + Succinate  (cytosol)
   Genes: NP_846705.1

17. O succinylhomoserine lyase  elimination   reversible, EC 4.2.99.9
   H2O + O-Succinyl-L-homoserine → 2-Oxobutanoate + H+ + Ammonium + Succinate  (cytosol)
   Genes: NP_846705.1

Subsystem: Methionine Metabolism